Steroid biosynthesis in Latimeria chalumnae

Class: Lipid metabolism. Proteins placed by automatic annotation (unreviewed entries).

Other members. Genes: ENSLACG00000004894.1 (H3A784)
